One subsystem of AGORA2 Haemophilus influenzae Hi375, a genome-scale metabolic model of Haemophilus influenzae Hi375, version 2.01: 5 reactions and 6 genes.
Reactions are grouped by the subsystem they have in other AGORA2 strains.

- L-cysteinylglycine + Water → L-cysteine + Glycine in the cytoplasm. Alanyl Aminopeptidase (Cys-Gly) (EC 3.4.11.1, 3.4.11.2, 3.4.11.23, 3.4.13.-, 3.4.13.18), encoded by Haemophilus_influenzae_Hi375__.RAST.CDS.1089 or Haemophilus_influenzae_Hi375__.RAST.CDS.1103 or Haemophilus_influenzae_Hi375__.RAST.CDS.1564 or Haemophilus_influenzae_Hi375__.RAST.CDS.342 or Haemophilus_influenzae_Hi375__.RAST.CDS.120. Rhea 28786; KEGG R00899; MetaNetX MNXR95828.
- ATP + L-cysteine + L-glutamate → ADP + gamma-L-Glutamyl-L-cysteine + proton + hydrogenphosphate in the cytoplasm. Gamma-Glutamylcysteine Synthetase (EC 6.3.2.2), no gene assigned. Rhea 13288; KEGG R00894; MetaNetX MNXR100074.
- ATP + gamma-L-Glutamyl-L-cysteine + Glycine → ADP + Reduced glutathione + proton + hydrogenphosphate in the cytoplasm. Glutathione Synthetase (EC 6.3.2.3), no gene assigned. Rhea 13560; KEGG R00497; MetaNetX MNXR100450.
- 2 Reduced glutathione + Nicotinamide adenine dinucleotide phosphate ⇌ Oxidized glutathione + proton + Nicotinamide adenine dinucleotide phosphate - reduced in the cytoplasm. glutathione disulfide reductase (EC 1.8.1.7), encoded by Haemophilus_influenzae_Hi375__.RAST.CDS.905. MetaNetX MNXR2826.
- L-cysteinylglycine + L-glutamate → Reduced glutathione + Water in the cytoplasm. Gamma-glutamyltransferase (EC 2.3.2.2), no gene assigned. MetaNetX MNXR31648.

Genes: Haemophilus_influenzae_Hi375__.RAST.CDS.1089, Haemophilus_influenzae_Hi375__.RAST.CDS.1103, Haemophilus_influenzae_Hi375__.RAST.CDS.1564, Haemophilus_influenzae_Hi375__.RAST.CDS.342, Haemophilus_influenzae_Hi375__.RAST.CDS.120, Haemophilus_influenzae_Hi375__.RAST.CDS.905

Subsystem: Glutathione metabolism